Nucleotides and nucleic acids in Nonlabens marinus S1 08
Subsystem of EMBL GEMs Nonlabens marinus S1 08, a genome-scale metabolic model of Nonlabens marinus S1 08. It holds 4 reactions and 3 genes.
The model file names no subsystems; reactions are grouped by the subsystem or pathway that their identifiers have in BiGG, VMH, KEGG or MetaCyc, so a group may be only a fragment of its pathway.

reaction | equation | compartment | EC | gene rule | PMID
3  nucleotidase  3  AMP | H2O + 3'-AMP → Adenosine + Phosphate | cytosol | 3.1.3.6 | WP_041496401.1 | -
3  nucleotidase  3  cMP | H2O + 3'-cmp → Cytidine + Phosphate | cytosol | 3.1.3.6 | WP_041496401.1 | -
Deoxycytidine kinase | ATP + Deoxycytidine → ADP + DCMP + H+ | cytosol | 2.7.1.145, 2.7.1.213, 2.7.1.74 | WP_041495226.1 | -
Deoxyinosine kinase | ATP + Deoxyinosine → ADP + DIMP | cytosol | - | WP_041495359.1 | -

Genes: WP_041496401.1, WP_041495226.1, WP_041495359.1